Glycerophospholipid metabolism in Mariprofundus erugo

Class: Membrane lipid metabolism. Proteins placed by automatic annotation (unreviewed entries).

Member: glycerol-3-phosphate dehydrogenase [NAD(P)(+)] (EC 1.1.1.94); glycerol-3-phosphate dehydrogenase (NAD(+)) (EC 1.1.1.8). Genes: gpsA (FEF65_08465, A0A5R9GSF2)
  sn-glycerol 3-phosphate + NAD(+) = dihydroxyacetone phosphate + NADH + H(+) [RHEA:11092]
  sn-glycerol 3-phosphate + NADP(+) = dihydroxyacetone phosphate + NADPH + H(+) [RHEA:11096]
